Organism: Avicennia marina
Source: MapMan bin assignment (PLAZA 5.0)

Genes assigned to this bin (1):
- MSTRG.2664

MapMan bin: Protein biosynthesis > organelle machinery > mitochondrial ribosome > large ribosomal subunit proteome > component mtRPL17
Identifier: 17.7.1.1.16
Parent bin: Protein biosynthesis > organelle machinery > mitochondrial ribosome > large ribosomal subunit proteome
